Sulfur relay system - Beta proteobacterium CB
KEGG pathway bprc04122
Organism: Beta proteobacterium CB (Prokaryotes > Bacteria > Betaproteobacteria > unclassified Betaproteobacteria)
Projected from a reference pathway through KEGG orthologs, so not all of it need apply to this organism.
Only part of this genome's gene assignments is listed here.
Class: Genetic Information Processing > Folding, sorting and degradation

Interactions and regulation (reference wiring, genes placed by orthology):
D521_1351 [iscS] activates D521_1697 [TST].
D521_1351 [iscS] activates D521_1708 [tusA].
D521_1381 [moaD] binds D521_1948 [moeB].
D521_1381 [moaD] activates D521_1380 [MOCS2B].
D521_1351 [iscS] activates D521_1948 [moeB].

Genes:
mnmA (D521_1778): tRNA (5-methylaminomethyl-2-thiouridylate)-methyltransferase [K00566; EC 2.8.1.13]
D521_1697: thiosulfate/3-mercaptopyruvate sulfurtransferase [K01011; EC 2.8.1.1, 2.8.1.2]
D521_0889: sulfur carrier protein [K03154]
D521_1380: molybdopterin synthase catalytic subunit [K03635; EC 2.8.1.12]
D521_1381: sulfur-carrier protein [K03636]
D521_1819: cyclic pyranopterin monophosphate synthase [K03637; EC 4.6.1.17]
moaA (D521_1439): GTP 3',8-cyclase [K03639; EC 4.1.99.22]
D521_1450: molybdopterin adenylyltransferase [K03831; EC 2.7.7.75]
D521_1708: SirA family protein [K04085; EC 2.8.1.-]
D521_1351: cysteine desulfurase IscS [K04487; EC 2.8.1.7]
D521_1948: molybdopterin-synthase adenylyltransferase [K21029; EC 2.7.7.80]
